# Araha.12732s0027 targets

Organism: Arabidopsis halleri
Source: PlantRegMap
Method: promoter motif matches that lie in conserved elements or pass the FunTFBS conservation filter

Targets with a functional binding site (FunTFBS) (28):
Araha.0091s0017, Araha.0550s0015, Araha.10072s0008, Araha.10095s0001, Araha.11050s0002, Araha.1149s0002, Araha.11756s0287, Araha.11756s0288, Araha.12776s0015, Araha.14782s0004, Araha.15845s0002, Araha.16804s0009, Araha.1826s0004, Araha.18278s0002, Araha.18459s0017, Araha.18894s0002, Araha.21478s0005, Araha.2258s0017, Araha.2350s0003, Araha.30213s0004, Araha.3090s0002, Araha.3182s0008, Araha.32369s0002, Araha.37560s0001, Araha.4968s0004,
Araha.5635s0016, Araha.7226s0004, Araha.7299s0001

Targets with a motif in a conserved element (136):
Araha.25686s0001, Araha.0550s0025, Araha.3112s0006, Araha.8689s0020, Araha.3063s0003, Araha.4051s0001, Araha.9614s0011, Araha.10249s0002, Araha.18108s0001, Araha.11952s0004, Araha.6366s0011, Araha.18004s0012, Araha.2546s0001, Araha.35607s0010, Araha.12619s0009, Araha.5579s0003, Araha.4235s0011, Araha.4507s0002, Araha.11287s0004, Araha.17634s0001, Araha.4044s0005, Araha.32369s0004, Araha.23363s0002, Araha.18108s0002, Araha.9810s0001,
Araha.13692s0008, Araha.20565s0003, Araha.4027s0013, Araha.5389s0004, Araha.12691s0002, Araha.12817s0001, Araha.2561s0012, Araha.3284s0019, Araha.0391s0004, Araha.9216s0003, Araha.12224s0006, Araha.15345s0003, Araha.64658s0001, Araha.17006s0009, Araha.8106s0002, Araha.1062s0004, Araha.4706s0002, Araha.3224s0011, Araha.34834s0005, Araha.20392s0011, Araha.0403s0008, Araha.8092s0005, Araha.46031s0002, Araha.30177s0004, Araha.23444s0014,
Araha.2114s0005, Araha.24857s0007, Araha.8237s0003, Araha.15627s0005, Araha.2740s0001, Araha.20392s0003, Araha.3224s0012, Araha.0299s0004, Araha.47651s0002, Araha.4024s0003, Araha.2817s0011, Araha.12988s0001, Araha.2699s0018, Araha.9156s0001, Araha.4425s0036, Araha.0368s0013, Araha.34335s0003, Araha.24635s0007, Araha.1971s0010, Araha.4507s0003, Araha.38658s0002, Araha.3134s0021, Araha.0436s0003, Araha.11615s0005, Araha.26289s0004,
Araha.56374s0004, Araha.9891s0002, Araha.6308s0001, Araha.17452s0005, Araha.7767s0010, Araha.4737s0005, Araha.49082s0001, Araha.2773s0003, Araha.3362s0042, Araha.10518s0002, Araha.5004s0013, Araha.2117s0004, Araha.8689s0019, Araha.60507s0001, Araha.3539s0013, Araha.6051s0001, Araha.4197s0003, Araha.10304s0001, Araha.23363s0007, Araha.1635s0001, Araha.15123s0002, Araha.4954s0006, Araha.40718s0002, Araha.0391s0003, Araha.4965s0002,
Araha.5599s0006, Araha.11551s0019, Araha.2541s0010, Araha.4235s0010, Araha.18756s0003, Araha.9118s0010, Araha.34230s0003, Araha.3034s0015, Araha.8989s0002, Araha.39200s0009, Araha.12666s0013, Araha.2287s0002, Araha.1272s0015, Araha.32703s0004, Araha.3134s0006, Araha.16261s0002, Araha.25896s0004, Araha.11221s0003, Araha.6740s0001, Araha.1298s0010, Araha.18108s0003, Araha.17390s0001, Araha.7463s0003, Araha.19157s0008, Araha.0303s0012,
Araha.7463s0002, Araha.2124s0007, Araha.39649s0006, Araha.6997s0010, Araha.5099s0004, Araha.13672s0001, Araha.8269s0002, Araha.10862s0005, Araha.20640s0003, Araha.37613s0006, Araha.25299s0013
